quercetin gentiotetraside biosynthesis

Organism: Linum usitatissimum
Source: FlaxCyc enzyme list, placed on PMN pathways by enzyme name (computationally predicted pathway/genome database)

Identifier: PWY-7137
Pathway class: Flavonol Biosynthesis
Linked pathways: quercetin -> flavonol biosynthesis
Expected taxonomic range: Magnoliopsida
Expected taxonomic range: Magnoliopsida
References: PMID 11130659, 20921162, 17935117, 19075837, 16137727, 12946402, 10973093, 14644434, 15842621, 19561332, 17940060

Summary (from the reference record of this pathway):
Flavonoids belong to one of the best studied secondary metabolite classes because of the important roles they play in a plants life and the beneficiary effects they have on human health. The functions of the widely-distributed flavonoids are variegated and often distinct from each other within the plant kingdom reaching from pigmentation, pollinator attraction and UV screen to acting as signaling molecules between species, regulatory and hormonal functions and defense [PMID 11130659] [PMID 20921162]. Flavonoids exhibit antioxidant, antiallergenic, anti-inflammatory, anti-cancer and neuropharmacological activities [PMID 17935117] [PMID 19075837] which have been extensively exploited for long-term health benefits in humans. The vast structural diversity of flavonoids (~9000 compounds) can be attributed to modifications of the flavonoid core skeleton by e.g. glycolysation, acylation, methylation, prenylation and hydroxylation [PMID 16137727] [PMID 12946402]. Glycosylation not only contributes to the variety and complexity of flavonoids but also enhances their water solubility and consequently improves their chemical stability, metabolic availability and bioactivity [PMID 10973093]. Glycosyltransferases which attach additional sugar groups to existing sugar moieties of glucosides are less frequently reported in the literature despite the fact that the resulting compounds have been shown to further increase water solubility [PMID 14644434] and participate in the modification of physiological traits like color [PMID 15842621] and taste (see naringenin glycoside biosynthesis). The formation of quercetin gentiotetroside is based on the catalytic activity of a flavonol 1,6-glucosyltransferase which sequentially elongates the glucosidic side-chain of quercetin-3-glucoside by 1,6-addition of β-D-glucose to the respective terminal β-D-glucose of the growing gentioside (this pathway), (+)-sesaminol 2-O-β-D-glucoside (see sesaminol glucoside biosynthesis) and curcumin monoglucoside (see curcumin glucoside biosynthesis). The flavonol 1,6-glucosyltransferase (UGT3) did not express activity towards aglycones but accepted other monoglucosylated flavonols such as myricetin 3-O-glucoside and kaempferol-3-glucoside, the flavone glucosides apigenin 7-O-β-D-glucoside and luteolin 7-O-glucoside and the flavanone glucoside genistin forming the corresponding gentiobiosides with varying catalytic efficiency [PMID 19561332] [PMID 17940060]. However, phenolic gentiosides have not yet been identified in Catharanthus roseus and the in vivo activity of UGT3 remains to be shown.

Reactions in order:
1. quercetin + UDP-α-D-glucose => UDP + quercetin-3-O-β-D-glucoside + H+ (EC 2.4.1.91; RXN1F-462)
   enzyme: quercetin 3-O-glucosyltransferase, encoded by LUS10040243.G, LUS10039299.G, LUS10039301.G, LUS10010474.G, LUS10010475.G, LUS10026795.G, LUS10026793.G, LUS10012148.G, LUS10013500.G, LUS10022221.G, LUS10019201.G, LUS10014079.G, LUS10026926.G, LUS10014438.G, LUS10040725.G, LUS10027542.G, LUS10016460.G, LUS10016459.G, LUS10016461.G, LUS10021719.G, LUS10021718.G, LUS10035681.G, LUS10007972.G, LUS10007597.G, LUS10034650.G, LUS10036837.G, LUS10036840.G, LUS10019835.G, LUS10039037.G
2. quercetin-3-O-β-D-glucoside + UDP-α-D-glucose => quercetin-3-gentiobioside + UDP (EC 2.4.1; RXN-13797)
   enzyme: quercetin-3-glucoside 1,6-glucosyltransferase, encoded by LUS10028864.G, LUS10008248.G
3. UDP-α-D-glucose + quercetin-3-gentiobioside => quercetin-3-gentiotrioside + UDP + H+ (EC 2.4.1.-; RXN-13798)
   enzyme: quercetin-3-gentiobioside 1,6-glucosyltransferase, encoded by LUS10028864.G, LUS10008248.G
4. UDP-α-D-glucose + quercetin-3-gentiotrioside => quercetin-3-gentiotetraside + UDP + H+ (EC 2.4.1.-; RXN-13799)
   enzyme: quercetin-3-gentiotioside 1,6-glucosyltransferase, encoded by LUS10028864.G, LUS10008248.G

Genes (31): LUS10040243.G, LUS10039299.G, LUS10039301.G, LUS10010474.G, LUS10010475.G, LUS10026795.G, LUS10026793.G, LUS10012148.G, LUS10013500.G, LUS10022221.G, LUS10019201.G, LUS10014079.G, LUS10026926.G, LUS10014438.G, LUS10040725.G, LUS10027542.G, LUS10016460.G, LUS10016459.G, LUS10016461.G, LUS10021719.G, LUS10021718.G, LUS10035681.G, LUS10007972.G, LUS10007597.G, LUS10034650.G, LUS10036837.G, LUS10036840.G, LUS10019835.G, LUS10039037.G, LUS10028864.G, LUS10008248.G
